# Amino acid metabolism > biosynthesis > aspartate family > asparagine > glutamine-dependent asparagine synthetase

Organism: Avicennia marina
Source: MapMan bin assignment (PLAZA 5.0)

Genes assigned to this bin (3):
- MSTRG.12682
- MSTRG.17883
- MSTRG.3780

Identifier: 4.1.2.1.1
Parent bin: Amino acid metabolism > biosynthesis > aspartate family > asparagine
